Organism: Pseudooceanicola pacificus. Proteins placed by automatic annotation (unreviewed entries).

Sub-pathway: betaine from betaine aldehyde
Step 1 of 1: betaine-aldehyde dehydrogenase (EC 1.2.1.8); choline dehydrogenase (EC 1.1.99.1). Genes: betA (GLS40_14625, A0A844WEQ7)
  betaine aldehyde + NAD(+) + H2O = glycine betaine + NADH + 2 H(+) [RHEA:15305]
  choline + A = betaine aldehyde + AH2 [RHEA:17433]

Not placed at a step:
Other members. Genes: betI (GLS40_14655, A0A844WDL2)

Pathway: betaine biosynthesis via choline pathway (amine and polyamine biosynthesis) in Pseudooceanicola pacificus.
